# Sulfur metabolism - Bordetella avium
KEGG pathway bav00920
Organism: Bordetella avium (Prokaryotes > Bacteria > Betaproteobacteria > Bordetella)
Projected from a reference pathway through KEGG orthologs, so not all of it need apply to this organism.
Class: Metabolism > Energy metabolism

Sulfur is an essential element for life and the metabolism of organic sulfur compounds plays an important role in the global sulfur cycle. Sulfur occurs in various oxidation states ranging from +6 in sulfate to -2 in sulfide (H2S). Sulfate reduction can occur in both an energy consuming assimilatory pathway and an energy producing dissimilatory pathway. The assimilatory pathway, which is found in a wide range of organisms, produces reduced sulfur compounds for the biosynthesis of S-containing amino acids and does not lead to direct excretion of sulfide. In the dissimilatory pathway, which is restricted to obligatory anaerobic bacterial and archaeal lineages, sulfate (or sulfur) is the terminal electron acceptor of the respiratory chain producing large quantities of inorganic sulfide. Both pathways start from the activation of sulfate by reaction with ATP to form adenylyl sulfate (APS). In the assimilatory pathway APS is converted to 3'-phosphoadenylyl sulfate (PAPS) and then reduced to sulfite, and sulfite is further reduced to sulfide by the assimilatory sulfite reductase. In the dissimilatory pathway APS is directly reduced to sulfite, and sulfite is further reduced to sulfide by the dissimilatory sulfite reductase. The capacity for oxidation of sulfur is quite widespread among bacteria and archaea, comprising phototrophs and chemolithoautotrophs. The SOX (sulfur-oxidation) system is a well-known sulfur oxidation pathway and is found in both photosynthetic and non-photosynthetic sulfur-oxidizing bacteria. Green sulfur bacteria and purple sulfur bacteria carry out anoxygenic photosynthesis with reduced sulfur compounds such as sulfide and elemental sulfur, as well as thiosulfate (in some species with the SOX system), as the electron donor for photoautotrophic growth. In some chemolithoautotrophic sulfur oxidizers (such as Thiobacillus denitrificans), it has been suggested that dissimilatory sulfur reduction enzymes operate in the reverse direction, forming a sulfur oxidation pathway from sulfite to APS and then to sulfate.

## Reactions
* Sulfite <=> Hydrogen sulfide. Hydrogen sulfide + 3 NADP+ + 3 H2O <=> Sulfite + 3 NADPH + 3 H+ (R00858, EC 1.8.1.2). Catalysed by sulfite reductase (NADPH) hemoprotein beta-component: cysI (BAV0302).
* 3-(Methylthio)propanoyl-CoA => 3-(Methylthio)acryloyl-CoA. 3-(Methylthio)propanoyl-CoA + Acceptor <=> 3-(Methylthio)acryloyl-CoA + Reduced acceptor (R11130, EC 1.3.99.41). Catalysed by 3-(methylsulfanyl)propanoyl-CoA dehydrogenase: BAV1367.
* L-Serine => O-Acetyl-L-serine. L-Serine + Acetyl-CoA <=> O-Acetyl-L-serine + CoA (R00586, EC 2.3.1.30). Catalysed by serine O-acetyltransferase: srpH (BAV2552).
* Thiosulfate => Tetrathionate. 2 Thiosulfate + 2 Ferricytochrome c <=> Tetrathionate + 2 Ferrocytochrome c (R00029, EC 1.8.2.2). Catalysed by thiosulfate dehydrogenase: BAV1806.
* Thiosulfate => Sulfite. Thiosulfate + Cyanide ion <=> Sulfite + Thiocyanate (R01931, EC 2.8.1.1). Catalysed by thiosulfate/3-mercaptopyruvate sulfurtransferase: cysA (BAV1841), BAV2182.
* L-Homoserine => O-Succinyl-L-homoserine. Succinyl-CoA + L-Homoserine <=> CoA + O-Succinyl-L-homoserine (R01777, EC 2.3.1.46). Catalysed by homoserine O-acetyltransferase/O-succinyltransferase: metX (BAV3187).
* Alkanesulfonate => Sulfite. Alkanesulfonate + Reduced FMN + Oxygen <=> Aldehyde + FMN + Sulfite + H2O (R07210, EC 1.14.14.5). Catalysed by FMN reductase: ssuE (BAV1843).
* Methanesulfonic acid => Sulfite. Methanesulfonic acid + Reduced FMN + Oxygen <=> FMN + Sulfite + H2O + Formaldehyde (R10206, EC 1.14.14.34, 1.14.14.5). Catalysed by FMN reductase: ssuE.

## Other genes on the map
* BAV3381: ABC transporter, substrate-binding protein [K15553]
* BAV3382: ABC transporter, ATP-binding protein [K15555; EC 7.6.2.14]
* BAV3383: ABC transporter, permease component [K15554]

## Compounds on the reference map, across all species
Acetate; Succinate; 3'-Phosphoadenylyl sulfate; Adenosine 3',5'-bisphosphate; Sulfate; L-Serine; L-Methionine; Acetaldehyde; Sulfur; Sulfite; L-Cysteine; L-Homocysteine; Propanoate; Adenylyl sulfate; Taurine; L-Homoserine; Hydrogen sulfide; Thiosulfate; Methanethiol; Acrylic acid; Dimethyl sulfide; Propenoyl-CoA; O-Acetyl-L-serine; 3-Hydroxypropanoate; O-Succinyl-L-homoserine; 4-Methylthio-2-oxobutanoic acid; Trithionate; Tetrathionate; S-Methyl-L-methionine; 2-(Methylthio)ethanesulfonate; S,S-Dimethyl-beta-propiothetin; 3-(Methylthio)propanoate; Dimethyl sulfone; Dimethyl sulfoxide; Methanesulfonic acid; Alkanesulfonate; S-Sulfanylglutathione; Polysulfide; 3-(Methylthio)propanoyl-CoA; 3-(Methylthio)acryloyl-CoA; (2R)-2-Hydroxy-4-(methylsulfanyl)butanoate; (2R)-4-(Dimethylsulfaniumyl)-2-hydroxybutanoate; Protein-trisulfide; 3-Aminopropyl(dimethyl)sulfanium; 3-Dimethylsulfoniopropionaldehyde

## Related pathways
* Glycine, serine and threonine metabolism; Cysteine and methionine metabolism; Propanoate metabolism; Methane metabolism; Other carbon fixation pathways
